# Sopen02g016460 targets

Organism: Solanum pennellii
Source: PlantRegMap
Method: promoter scan with the factor's binding motif, no further support

Genes with the motif in their promoter (538):
Sopen00g003050, Sopen00g003130, Sopen00g010550, Sopen00g012910, Sopen01g003110, Sopen01g003340, Sopen01g004830, Sopen01g005470, Sopen01g007480, Sopen01g008540, Sopen01g009520, Sopen01g010040, Sopen01g010960, Sopen01g015250, Sopen01g019870, Sopen01g020250, Sopen01g020530, Sopen01g021440, Sopen01g021600, Sopen01g023220, Sopen01g024180, Sopen01g026320, Sopen01g026760, Sopen01g026770, Sopen01g027860,
Sopen01g028150, Sopen01g028590, Sopen01g028610, Sopen01g028630, Sopen01g030020, Sopen01g030610, Sopen01g032450, Sopen01g032860, Sopen01g033780, Sopen01g034260, Sopen01g034680, Sopen01g035520, Sopen01g035940, Sopen01g036300, Sopen01g036820, Sopen01g037080, Sopen01g037970, Sopen01g038220, Sopen01g038350, Sopen01g038780, Sopen01g040290, Sopen01g043370, Sopen01g043600, Sopen01g044100, Sopen01g045210,
Sopen01g045710, Sopen01g046630, Sopen01g047960, Sopen01g048490, Sopen01g049330, Sopen01g049650, Sopen01g049940, Sopen01g050380, Sopen01g050850, Sopen01g051410, Sopen01g052650, Sopen01g053660, Sopen02g002040, Sopen02g002370, Sopen02g003390, Sopen02g003830, Sopen02g004750, Sopen02g005130, Sopen02g005240, Sopen02g005920, Sopen02g006030, Sopen02g007560, Sopen02g007570, Sopen02g009960, Sopen02g011360,
Sopen02g011970, Sopen02g012200, Sopen02g012470, Sopen02g012820, Sopen02g013650, Sopen02g014150, Sopen02g015070, Sopen02g016170, Sopen02g017060, Sopen02g017490, Sopen02g018160, Sopen02g018320, Sopen02g018380, Sopen02g018670, Sopen02g020730, Sopen02g021040, Sopen02g021420, Sopen02g021570, Sopen02g023510, Sopen02g024540, Sopen02g024900, Sopen02g025790, Sopen02g028670, Sopen02g029210, Sopen02g029570,
Sopen02g030050, Sopen02g030920, Sopen02g031710, Sopen02g031910, Sopen02g032280, Sopen02g032570, Sopen02g033490, Sopen02g034460, Sopen02g034890, Sopen02g035890, Sopen02g036750, Sopen02g036770, Sopen02g036930, Sopen02g037310, Sopen02g037320, Sopen02g037370, Sopen02g037450, Sopen02g039110, Sopen03g002070, Sopen03g003310, Sopen03g004600, Sopen03g005060, Sopen03g005930, Sopen03g007170, Sopen03g007210,
Sopen03g007220, Sopen03g009120, Sopen03g009470, Sopen03g009640, Sopen03g009930, Sopen03g010480, Sopen03g010890, Sopen03g011070, Sopen03g011500, Sopen03g012830, Sopen03g013250, Sopen03g015620, Sopen03g016220, Sopen03g016270, Sopen03g017110, Sopen03g018310, Sopen03g018320, Sopen03g018800, Sopen03g019180, Sopen03g019600, Sopen03g020310, Sopen03g022300, Sopen03g022410, Sopen03g022620, Sopen03g022820,
Sopen03g024010, Sopen03g026210, Sopen03g026640, Sopen03g026980, Sopen03g029900, Sopen03g031380, Sopen03g033010, Sopen03g033220, Sopen03g034480, Sopen03g034860, Sopen03g037540, Sopen03g039610, Sopen03g039880, Sopen03g040170, Sopen03g040340, Sopen03g040900, Sopen03g041100, Sopen03g041360, Sopen03g041500, Sopen04g001210, Sopen04g001680, Sopen04g001810, Sopen04g002270, Sopen04g002920, Sopen04g003130,
Sopen04g003720, Sopen04g003760, Sopen04g003830, Sopen04g005490, Sopen04g006030, Sopen04g007240, Sopen04g008500, Sopen04g008700, Sopen04g009780, Sopen04g010100, Sopen04g010400, Sopen04g011370, Sopen04g012370, Sopen04g015060, Sopen04g018650, Sopen04g019430, Sopen04g020170, Sopen04g022730, Sopen04g023060, Sopen04g023390, Sopen04g023600, Sopen04g023610, Sopen04g024120, Sopen04g025070, Sopen04g026520,
Sopen04g027720, Sopen04g028390, Sopen04g028610, Sopen04g028820, Sopen04g028840, Sopen04g029540, Sopen04g029570, Sopen04g029820, Sopen04g030250, Sopen04g031220, Sopen04g031310, Sopen04g031430, Sopen04g033380, Sopen04g033660, Sopen04g033690, Sopen04g034660, Sopen04g034890, Sopen04g035900, Sopen04g036000, Sopen05g001350, Sopen05g002450, Sopen05g002570, Sopen05g002720, Sopen05g003190, Sopen05g003310,
Sopen05g004210, Sopen05g004810, Sopen05g005370, Sopen05g006280, Sopen05g006310, Sopen05g006610, Sopen05g007570, Sopen05g008640, Sopen05g009600, Sopen05g009610, Sopen05g011450, Sopen05g011670, Sopen05g011720, Sopen05g012340, Sopen05g013570, Sopen05g013990, Sopen05g014260, Sopen05g014300, Sopen05g016550, Sopen05g016800, Sopen05g018700, Sopen05g019030, Sopen05g020750, Sopen05g022030, Sopen05g022090,
Sopen05g022390, Sopen05g022400, Sopen05g022910, Sopen05g023050, Sopen05g028230, Sopen05g029630, Sopen05g029720, Sopen05g030100, Sopen05g030290, Sopen05g030750, Sopen05g031070, Sopen05g032650, Sopen05g032850, Sopen05g033520, Sopen05g033820, Sopen05g033830, Sopen05g033890, Sopen05g033910, Sopen06g001620, Sopen06g001630, Sopen06g002130, Sopen06g002980, Sopen06g006690, Sopen06g008340, Sopen06g012540,
Sopen06g012690, Sopen06g013200, Sopen06g013440, Sopen06g013700, Sopen06g015410, Sopen06g016350, Sopen06g017220, Sopen06g017420, Sopen06g018350, Sopen06g018430, Sopen06g019560, Sopen06g019920, Sopen06g020130, Sopen06g020290, Sopen06g020350, Sopen06g021360, Sopen06g021830, Sopen06g022010, Sopen06g022020, Sopen06g023950, Sopen06g024300, Sopen06g024330, Sopen06g024410, Sopen06g024590, Sopen06g025950,
Sopen06g026580, Sopen06g027200, Sopen06g027210, Sopen06g028660, Sopen06g028830, Sopen06g029070, Sopen06g030000, Sopen06g030180, Sopen06g031780, Sopen06g032110, Sopen06g032190, Sopen06g033950, Sopen06g034480, Sopen07g001350, Sopen07g002200, Sopen07g002950, Sopen07g003490, Sopen07g004900, Sopen07g006030, Sopen07g008820, Sopen07g008940, Sopen07g009350, Sopen07g010330, Sopen07g010650, Sopen07g012430,
Sopen07g012930, Sopen07g013280, Sopen07g014180, Sopen07g015120, Sopen07g016990, Sopen07g017850, Sopen07g018650, Sopen07g018710, Sopen07g018940, Sopen07g019210, Sopen07g020080, Sopen07g020770, Sopen07g021220, Sopen07g021230, Sopen07g022240, Sopen07g022510, Sopen07g023220, Sopen07g024480, Sopen07g024690, Sopen07g025740, Sopen07g027820, Sopen07g028100, Sopen07g029230, Sopen07g029720, Sopen07g030400,
Sopen07g032920, Sopen07g033410, Sopen08g001080, Sopen08g001090, Sopen08g002180, Sopen08g002900, Sopen08g003020, Sopen08g004250, Sopen08g006990, Sopen08g007190, Sopen08g007200, Sopen08g007620, Sopen08g007960, Sopen08g008270, Sopen08g008300, Sopen08g008960, Sopen08g009560, Sopen08g010240, Sopen08g010330, Sopen08g010470, Sopen08g012570, Sopen08g014950, Sopen08g014960, Sopen08g015300, Sopen08g015910,
Sopen08g019900, Sopen08g021030, Sopen08g021180, Sopen08g022080, Sopen08g023090, Sopen08g023370, Sopen08g023660, Sopen08g023680, Sopen08g024160, Sopen08g025190, Sopen08g025260, Sopen08g029400, Sopen08g029620, Sopen08g030290, Sopen08g031100, Sopen08g031210, Sopen09g001970, Sopen09g003470, Sopen09g004780, Sopen09g006190, Sopen09g007120, Sopen09g008540, Sopen09g009390, Sopen09g011460, Sopen09g012180,
Sopen09g012440, Sopen09g012710, Sopen09g015650, Sopen09g016280, Sopen09g016370, Sopen09g018170, Sopen09g018220, Sopen09g018520, Sopen09g018540, Sopen09g019350, Sopen09g019800, Sopen09g021170, Sopen09g021700, Sopen09g024960, Sopen09g028250, Sopen09g028650, Sopen09g028680, Sopen09g029930, Sopen09g031360, Sopen09g031550, Sopen09g033570, Sopen09g034050, Sopen09g034170, Sopen09g035100, Sopen10g001300,
Sopen10g001550, Sopen10g001650, Sopen10g001660, Sopen10g001870, Sopen10g001900, Sopen10g002140, Sopen10g002420, Sopen10g003350, Sopen10g003520, Sopen10g004590, Sopen10g004830, Sopen10g005050, Sopen10g005480, Sopen10g006650, Sopen10g008080, Sopen10g009750, Sopen10g010680, Sopen10g010830, Sopen10g012600, Sopen10g012670, Sopen10g012970, Sopen10g014460, Sopen10g016920, Sopen10g017270, Sopen10g019610,
Sopen10g020910, Sopen10g021450, Sopen10g023700, Sopen10g024530, Sopen10g024750, Sopen10g025020, Sopen10g025170, Sopen10g025320, Sopen10g025490, Sopen10g025800, Sopen10g026840, Sopen10g026990, Sopen10g027030, Sopen10g027040, Sopen10g027120, Sopen10g027210, Sopen10g027550, Sopen10g028010, Sopen10g029480, Sopen10g029780, Sopen10g029910, Sopen10g030170, Sopen10g030270, Sopen10g031250, Sopen10g031530,
Sopen10g032400, Sopen10g034550, Sopen10g034890, Sopen10g035390, Sopen11g001220, Sopen11g003350, Sopen11g003370, Sopen11g003900, Sopen11g004480, Sopen11g005330, Sopen11g006600, Sopen11g009650, Sopen11g011150, Sopen11g013760, Sopen11g013990, Sopen11g015070, Sopen11g017130, Sopen11g018920, Sopen11g019850, Sopen11g020580, Sopen11g020620, Sopen11g021320, Sopen11g024440, Sopen11g025480, Sopen11g028750,
Sopen11g029150, Sopen11g029760, Sopen12g001150, Sopen12g003140, Sopen12g003260, Sopen12g003720, Sopen12g004810, Sopen12g006120, Sopen12g006400, Sopen12g007390, Sopen12g008420, Sopen12g010480, Sopen12g010500, Sopen12g011060, Sopen12g012060, Sopen12g012680, Sopen12g012730, Sopen12g013130, Sopen12g016750, Sopen12g016820, Sopen12g017370, Sopen12g019240, Sopen12g019610, Sopen12g020540, Sopen12g020820,
Sopen12g021620, Sopen12g021860, Sopen12g024660, Sopen12g024810, Sopen12g025080, Sopen12g027060, Sopen12g027810, Sopen12g028100, Sopen12g029800, Sopen12g030650, Sopen12g031300, Sopen12g033560, Sopen12g034550
